Selenocysteinyl-tRNA(Sec) biosynthesis in Duganella radicis

Class: Aminoacyl-tRNA biosynthesis. Proteins placed by automatic annotation (unreviewed entries).

Sub-pathway: L-seryl-tRNA(Sec) from L-serine and tRNA(Sec)
Step 1 of 1: serine--tRNA ligase (EC 6.1.1.11). Genes: serS (GM676_13820, A0A6L6PK77)
  tRNA(Sec) + L-serine + ATP = L-seryl-tRNA(Sec) + AMP + diphosphate + H(+) [RHEA:42580]
  tRNA(Ser) + L-serine + ATP = L-seryl-tRNA(Ser) + AMP + diphosphate + H(+) [RHEA:12292]

Sub-pathway: selenocysteinyl-tRNA(Sec) from L-seryl-tRNA(Sec) (bacterial route)
Step 1 of 1: L-seryl-tRNA(Sec) selenium transferase (EC 2.9.1.1). Genes: selA (GM676_20175, A0A6L6PNZ6)
  L-seryl-tRNA(Sec) + selenophosphate + H(+) = L-selenocysteinyl-tRNA(Sec) + phosphate [RHEA:22728]
